Alpha-ribazole biosynthesis in Algimonas arctica

Class: Nucleoside biosynthesis. Proteins placed by automatic annotation (unreviewed entries).

Sub-pathway: alpha-ribazole from 5,6-dimethylbenzimidazole
Step 1 of 2: nicotinate-nucleotide--dimethylbenzimidazole phosphoribosyltransferase (EC 2.4.2.21). Genes: cobT (GCM10009069_26380, A0A8J3G3H4)
  5,6-dimethylbenzimidazole + nicotinate beta-D-ribonucleotide = alpha-ribazole 5'-phosphate + nicotinate + H(+) [RHEA:11196]
